Secondary metabolism > terpenoids > carotenoid biosynthesis > carotenes > phytoene synthase (PSY)
Asparagus officinalis, MapMan bin assignment (PLAZA 5.0)

Identifier: 9.1.6.1.1
Parent bin: Secondary metabolism > terpenoids > carotenoid biosynthesis > carotenes

Genes assigned to this bin (3):
- evm.TU.AsparagusV1_03.664.V1.1
- evm.TU.AsparagusV1_07.2319.V1.1
- evm.TU.AsparagusV1_04.432.V1.1
